MapMan bin: Vesicle trafficking > vesicle tethering > RAB-GTPase membrane association > RAB-GTPase geranylgeranyltransferase (RGT) complex
Species: Solanum tuberosum
Database: MapMan bin assignment (Mercator4 v7, UniTato)
Identifier: 22.7.4.1
Parent bin: Vesicle trafficking > vesicle tethering > RAB-GTPase membrane association
Child terms with annotated genes: Vesicle trafficking > vesicle tethering > RAB-GTPase membrane association > RAB-GTPase geranylgeranyltransferase (RGT) complex > subunit beta (4); 22 > 7 > 4 > 1 > 1 (1); Vesicle trafficking > vesicle tethering > RAB-GTPase membrane association > RAB-GTPase geranylgeranyltransferase (RGT) complex > accessory component (1)

Vesicle trafficking > vesicle tethering > RAB-GTPase membrane association > RAB-GTPase geranylgeranyltransferase (RGT) complex > subunit beta (4):
Soltu.DM.03G032820 Soltu.DM.03G032850 Soltu.DM.03G032940 Soltu.DM.S000120

22 > 7 > 4 > 1 > 1 (1):
Soltu.DM.04G031040

Vesicle trafficking > vesicle tethering > RAB-GTPase membrane association > RAB-GTPase geranylgeranyltransferase (RGT) complex > accessory component (1):
- Soltu.DM.02G022670
